Organism: Clostridium fessum. Proteins placed by automatic annotation (unreviewed entries).

Sub-pathway: GMP from XMP (L-Gln route)
Step 1 of 1: GMP synthase (glutamine-hydrolyzing) (EC 6.3.5.2). Genes: guaA (C7U56_05820, A0A2T3FQ69)
  XMP + L-glutamine + ATP + H2O = GMP + L-glutamate + AMP + diphosphate + 2 H(+) [RHEA:11680]

Pathway: GMP biosynthesis (purine metabolism) in Clostridium fessum.
